Adenosylcobalamin biosynthesis in Sebaldella termitidis ATCC 33386

Class: Cofactor biosynthesis. Proteins placed by automatic annotation (unreviewed entries).

Sub-pathway: cob(II)yrinate a,c-diamide from sirohydrochlorin (anaerobic route)
Step 6 of 10: cobalt-precorrin-5B (C(1))-methyltransferase (EC 2.1.1.195). Genes: cbiD (Sterm_1009, D1AFJ2)
  Co-precorrin-5B + S-adenosyl-L-methionine = Co-precorrin-6A + S-adenosyl-L-homocysteine [RHEA:26285]
Step 10 of 10: cobyrinate a,c-diamide synthase (glutamine-hydrolyzing) (EC 6.3.5.11). Genes: cbiA (Sterm_1007, D1AFJ0)
  cob(II)yrinate + 2 L-glutamine + 2 ATP + 2 H2O = cob(II)yrinate a,c diamide + 2 L-glutamate + 2 ADP + 2 phosphate + 2 H(+) [RHEA:26289]

Sub-pathway: adenosylcobalamin from cob(II)yrinate a,c-diamide
Step 5 of 7: adenosylcobinamide-phosphate guanylyltransferase (EC 2.7.7.62); adenosylcobinamide kinase (EC 2.7.1.156). Genes: Sterm_1016 (D1AFJ9)
  adenosylcob(III)inamide phosphate + GTP + H(+) = adenosylcob(III)inamide-GDP + diphosphate [RHEA:22712]
  adenosylcob(III)inamide + ATP = adenosylcob(III)inamide phosphate + ADP + H(+) [RHEA:15769]
  adenosylcob(III)inamide + GTP = adenosylcob(III)inamide phosphate + GDP + H(+) [RHEA:15765]
Step 7 of 7: adenosylcobinamide-GDP ribazoletransferase (EC 2.7.8.26). Genes: cobS (Sterm_0999, D1AFI2)
  alpha-ribazole 5'-phosphate + adenosylcob(III)inamide-GDP = adenosylcob(III)alamin 5'-phosphate + GMP + H(+) [RHEA:23560]
  alpha-ribazole + adenosylcob(III)inamide-GDP = adenosylcob(III)alamin + GMP + H(+) [RHEA:16049]

Not placed at a step:
Member: threonine-phosphate decarboxylase (EC 4.1.1.81). Genes: Sterm_1020 (D1AFK3)
  O-phospho-L-threonine + H(+) = (R)-1-aminopropan-2-yl phosphate + CO2 [RHEA:11492]
Other members. Genes: cbiN (Sterm_1004, D1AFI7), Sterm_1008 (D1AFJ1), Sterm_1010 (D1AFJ3), Sterm_1011 (D1AFJ4), Sterm_1012 (D1AFJ5), Sterm_1013 (D1AFJ6), Sterm_1015 (D1AFJ8), cobQ (Sterm_1018, D1AFK1), cobD (Sterm_1019, D1AFK2), Sterm_1028 (D1AFL1)
